Cornified envelope formation - Bacillus sp. Y1
KEGG pathway bacq04382
Organism: Bacillus sp. Y1 (Prokaryotes > Bacteria > Bacilli > Bacillus)
The steps and any description are KEGG's general ones. This genome's genes are matched to them by orthology.
Class: Organismal Systems > Development and regeneration

## Genes
* DOE78_22665: glucosylceramidase [K01201; EC 3.2.1.45]
* hutH (DOE78_14275): histidine ammonia-lyase [K01745; EC 4.3.1.3]
